Hydrogen sulfide biosynthesis in Cohnella lupini

Class: Sulfur metabolism. Proteins placed by automatic annotation (unreviewed entries).

Sub-pathway: sulfite from sulfate
Step 1 of 3: sulfate adenylyltransferase (EC 2.7.7.4). Genes: sat (DFP95_12371, A0A3D9HZ35)
  sulfate + ATP + H(+) = adenosine 5'-phosphosulfate + diphosphate [RHEA:18133]

Sub-pathway: hydrogen sulfide from sulfite (NADPH route)
Step 1 of 1: assimilatory sulfite reductase (NADPH) (EC 1.8.1.2). Genes: cysI (DFP95_1014, A0A3D9IWM1)
  hydrogen sulfide + 3 NADP(+) + 3 H2O = sulfite + 3 NADPH + 4 H(+) [RHEA:13801]
